UMP biosynthesis I

Organism: Brassica rapa ssp. Pekinensis
Source: ChinesecabbageCyc enzyme list, placed on PMN pathways by enzyme name (computationally predicted pathway/genome database)

Steps:
1. 2 ATP + L-glutamine + hydrogen carbonate + H2O => L-glutamate + carbamoyl phosphate + 2 ADP + phosphate + 2 H+ (EC 6.3.5.5; CARBPSYN-RXN)
   enzyme: carbamoyl phosphate synthetase, encoded by BRAA09G036690.3.5C, BRAA07G035520.3.5C, BRAA02G019850.3.5C, BRAA02G032400.3.5C
2. L-aspartate + carbamoyl phosphate => H+ + N-carbamoyl-L-aspartate + phosphate (EC 2.1.3.2; ASPCARBTRANS-RXN)
   enzyme: aspartate carbamoyltransferase, encoded by BRAA05G027870.3.5C, BRAA01G034310.3.5C
3. H+ + N-carbamoyl-L-aspartate => (S)-dihydroorotate + H2O (EC 3.5.2.3; DIHYDROOROT-RXN)
   enzyme: dihydroorotase, encoded by BRAA03G051480.3.5C, BRAA01G013640.3.5C
4. an electron-transfer quinone + (S)-dihydroorotate [in] => an electron-transfer quinol + orotate [in] (EC 1.3.5.2; DIHYDROOROTATE-DEHYDROGENASE-RXN; location: inner membrane (sensu Gram-negative Bacteria))
   enzyme: dihydroorotate dehydrogenase, encoded by BRAA09G006780.3.5C, BRAA06G031960.3.5C
5. 5-phospho-α-D-ribose 1-diphosphate + orotate => orotidine 5'-phosphate + diphosphate (EC 2.4.2.10; OROPRIBTRANS-RXN)
   enzyme: orotate phosphoribosyltransferase, encoded by BRAA04G005850.3.5C, BRAA07G022480.3.5C
6. orotidine 5'-phosphate + H+ => UMP + CO2 (EC 4.1.1.23; OROTPDECARB-RXN)
   enzyme: orotidine-5'-phosphate decarboxylase, encoded by BRAA04G005850.3.5C, BRAA07G022480.3.5C

Genes (12): BRAA09G036690.3.5C, BRAA07G035520.3.5C, BRAA02G019850.3.5C, BRAA02G032400.3.5C, BRAA05G027870.3.5C, BRAA01G034310.3.5C, BRAA03G051480.3.5C, BRAA01G013640.3.5C, BRAA09G006780.3.5C, BRAA06G031960.3.5C, BRAA04G005850.3.5C, BRAA07G022480.3.5C

Identifier: PWY-5686
Synonyms: uridine-5'-phosphate biosynthesis I; de novo biosynthesis of uridine-5'-phosphate I; de novo biosynthesis of uridine-5'-monophosphate I
Pathway class: UMP Biosynthesis
Part of: superpathway of pyrimidine deoxyribonucleotides de novo biosynthesis; superpathway of pyrimidine ribonucleotides de novo biosynthesis
Linked pathways: UMP -> UTP and CTP de novo biosynthesis; L-aspartate -> L-aspartate biosynthesis; L-glutamine -> L-glutamine biosynthesis I
Evidence in the reference record: experimental

Summary (from the reference record of this pathway):
General background: Besides purines (see superpathway of purine nucleotides de novo biosynthesis I) pyrimidines represent the other class of nucleotides found in all living organisms. Pyrimidines belong to the most important cellular components involved in growth, development and reproduction of plants as well as a large number of essential metabolic progressions such as interconversions from sugar to polysaccharides to glycoproteins and phospholipids [PMID 12369616] [PMID 14977572] [PMID 16024685] [PMID 16669783]. The de novo biosynthesis of pyrimidine nucleotide (this pathway) appears to be one of the most ancient biochemical pathways as it is evolutionary conserved in all species. Although the enzymatic steps in this pathway are conserved throughout all living beings some differences in the enzymes are perceptible between plants and other organisms. While in plants the first three steps are catalyzed by three different proteins such as in bacteria mammals proceed via one multifunctional protein, i.e. CAD (Carbamoylphosphate/synthase-Aspartate/transcarbamoylase-Dihydroorotase) [PMID 8619816]. But then, the last two steps of the pathway are carried out by a bi-functional enzyme in plants and mammals (UMP synthetase) [PMID 2876681] [PMID 9490773] whereas bacteria express two separate proteins for that purpose. Insofar, the plant pathway in terms of enzymes resembles a chimera between prokaryotes and other eukaryotic organisms. All the enzymatic steps but one takes place in the chloroplast [PMID 16664505]. The one exception is the reaction catalyzed by dihydroorotate dehydrogenase, forming orotate (OA) from dihydroorotate (DHO) that has been found to occur in the mitochondria. Therefore the de novo pyrimidine biosynthesis pathway is distributed between two different subcellular locations implying the involvement of transporters. These transporters have to organize the transport of DHO into and OR out of the mitochondria to provide the UMP synthase with the substrate for the final reaction that forms UMP. So far, none of those transporters have been identified yet but recent research concerning a large family of nucleoside transporters in Arabidopsis thaliana indicate that some of them may be functional complementary to transporters involved in yeast pyrimidine metabolism such as the yeast uracil permease [PMID 12810710]. About the pathway: The de novo pyrimidine nucleotide biosynthetic pathway comprises of six enzymatic steps converting carbamoyl phosphate (CP), aspartate and 5-phosphoribosyl-1-pyrophosphate (PRPP) to the first pyrimidin, i.e. uridine-5'-monophosphate (UMP). The first enzyme, carbamoylphosphate synthase (CPSase) forms carbamoyl-phosphate which is not only an intermediate of pyrimidine synthesis but also a precursor for arginine biosynthesis I (via L-ornithine). The CPAse in plants consists of two subunits which are encoded by different genes. The small subunit (CarA - At3g27740) of CPAse exhibits glutamine amidotransferase activity (EC 6.3.5.5) whereas the large subunit (CarB - At1g29900) catalyzes the CPAse reaction (see ammonium + CO2 + 2 ATP + H2O → carbamoyl-phosphate + 2 ADP + phosphate + 3 H+) and is discussed as having regulatory properties. However, the enzyme has not yet been isolated and functionally characterized in Arabidosis. The next step catalyzed by aspartate transcarbamoylase (ATCase) condensates CP with aspartate and forms carbamoylaspartate (CA) [PMID 8041358] which is cyclizised in the following reaction top form the pyrimidine ring in dihydroorotate. The cDNA of Arabidopsis thaliana encoding for the corresponding enzyme, i.e. dihydroorotase has been isolated but remains to be characterized. The dihydroorotic dehydrogenase, the enzyme oxidizing dihydroorotate to yield orotate has been identified in Arabidopsis by functional complementation of auxotrophic yeast mutants [PMID 1303803] and its purified form shown to be structurally and biochemically different from the corresponding animal enzyme [PMID 12372626]. The final two steps, the condensation of orotate with PRPP forming orotidine 5'-monophosphate (OMP) followed by the decarboylation or OMP to finally form UMP is carried out by the bi-functional UMP synthase. The gene encoding this enzyme merges orotate phosphoribosyltransferase activity (5'-domain) and orotidylate decarboxylase acitivity (3'-domain) which has been shown by functional complementation in yeast mutants deficient in either one of those activities [PMID 8041358]. This step is considered as the rate-limiting step of the overall de novo biosynthesis of pyrimidine nucleotides [PMID 9490773].
